acyl-CoA hydrolysis

Organism: Nelumbo nucifera
Source: SacredlotusCyc enzyme list, placed on PMN pathways by enzyme name (computationally predicted pathway/genome database)

Identifier: PWY-5148
Synonyms: acyl-CoA thioesterase pathway
Pathway class: Fatty Acid and Lipid Biosynthesis
Evidence in the reference record: experimental

Summary (from the reference record of this pathway):
Acyl-CoA thioesterase hydrolyzes fatty acyl-CoAs to free fatty acids. In eukaryotes, the enzyme activity has been detected in the cytosol, ER, mitochondrion and peroxisome. In prokaryotes, the enzymes activity is localized in the periplasm and cytosol. The physiological roles of acyl-CoA thioesterase remain unclear. Works in animal and yeast shed some preliminary clue about the involvement of the enzyme in fatty acid oxidation. ACH2 is the first cloned plant acyl-CoA thioesterase[PMID 14660652]. The gene is highly expressed in mature tissues rather than in germinating seedlings where fatty acid beta-oxidation predominantly occurs. It indicates the role of ACH2 is not linked to fatty acid oxidation.

Reactions in order:
1. a 2,3,4-saturated fatty acyl CoA + H2O => a 2,3,4-saturated fatty acid + coenzyme A + H+ (EC 3.1.2.20; THIOESTER-RXN; location: periplasm (sensu Gram-negative Bacteria), cytosol)
   enzyme: acyl-CoA thioesterase, encoded by LOC104592142, LOC104592146, LOC104586388, LOC104586819, LOC104593331, LOC104596140, LOC104596771, LOC104596901, LOC104597006, LOC104608309

Genes (10): LOC104592142, LOC104592146, LOC104586388, LOC104586819, LOC104593331, LOC104596140, LOC104596771, LOC104596901, LOC104597006, LOC104608309
